One subsystem of EMBL GEMs Sphingomonas koreensis ABOJV, a genome-scale metabolic model of Sphingomonas koreensis ABOJV: 38 reactions and 16 genes.
The model file names no subsystems; reactions are grouped by the subsystem or pathway that their identifiers have in BiGG, VMH, KEGG or MetaCyc, so a group may be only a fragment of its pathway.

1. Acetaldehyde reversible transport
   Acetaldehyde [extracellular space] <-> Acetaldehyde [cytosol]
   Genes: none (spontaneous)

2. N-acetylneuraminate proton symport
   N-Acetylneuraminate [extracellular space] + H+ [extracellular space] -> N-Acetylneuraminate [cytosol] + H+ [cytosol]
   Genes: BRX40_RS01095 [WP_075150376_1]

3. 2 oxoglutarate reversible transport via symport
   2-Oxoglutarate [extracellular space] + H+ [extracellular space] <-> 2-Oxoglutarate [cytosol] + H+ [cytosol]
   Genes: WP_083629790.1

4. L arganine reversible transport via proton symport
   L-Arginine [extracellular space] + H+ [extracellular space] -> L-Arginine [cytosol] + H+ [cytosol]
   Genes: BRX40_RS09540 [WP_066578519_1]

5. ARGtiDF
   L-Arginine [extracellular space] <-> L-Arginine [cytosol]
   Genes: BRX40_RS09540 [WP_066578519_1]

6. Aspartate transport via proton symport (2 H)
   L-Aspartate [extracellular space] + 2 H+ [extracellular space] -> L-Aspartate [cytosol] + 2 H+ [cytosol]
   Genes: BRX40_RS06950 [WP_075151110_1]

7. Benzoate transport (diffusion)
   Benzoate [extracellular space] <-> Benzoate [cytosol]
   Genes: none (spontaneous)

8. CO2 transporter via diffusion
   CO2 [extracellular space] <-> CO2 [cytosol]
   Genes: none (spontaneous)

9. Deoxyadenosine transport in via proton symport
   Deoxyadenosine [extracellular space] + H+ [extracellular space] -> Deoxyadenosine [cytosol] + H+ [cytosol]
   Genes: BRX40_RS05120 [WP_066572187_1]

10. Deoxycytidine transport in via proton symport
   Deoxycytidine [extracellular space] + H+ [extracellular space] -> Deoxycytidine [cytosol] + H+ [cytosol]
   Genes: BRX40_RS05120 [WP_066572187_1]

11. Deoxyuridine transport in via proton symport
   Deoxyuridine [extracellular space] + H+ [extracellular space] -> Deoxyuridine [cytosol] + H+ [cytosol]
   Genes: BRX40_RS05120 [WP_066572187_1]

12. Ethanolamine transport via diffusion  extracellular
   Ethanolamine [extracellular space] <-> Ethanolamine [cytosol]

13. Fumarate transport via proton symport (2 H)
   Fumarate [extracellular space] + 2 H+ [extracellular space] -> Fumarate [cytosol] + 2 H+ [cytosol]
   Genes: BRX40_RS06950 [WP_075151110_1]

14. D-glucose transport in via proton symport
   D-Glucose [extracellular space] + H+ [extracellular space] -> D-Glucose [cytosol] + H+ [cytosol]
   Genes: BRX40_RS10995 [WP_066576177_1]

15. Glyceraldehyde facilitated diffusion
   D-Glyceraldehyde [extracellular space] <-> D-Glyceraldehyde [cytosol]
   Genes: WP_075153367.1

16. Glycerol transport via channel
   Glycerol [cytosol] <-> Glycerol [extracellular space]
   Genes: WP_075153367.1

17. H2O transport via diffusion
   H2O [extracellular space] <-> H2O [cytosol]
   Genes: aqpZ [WP_075153117_1] or WP_075153367.1 (can also be spontaneous)

18. H2St
   Hydrogen sulfide [extracellular space] <-> Hydrogen sulfide [cytosol]
   Genes: none (spontaneous)

19. Lactose transport via proton symport
   H+ [extracellular space] + Lactose [extracellular space] <-> H+ [cytosol] + Lactose [cytosol]

20. LYStiDF
   L-Lysine [extracellular space] <-> L-Lysine [cytosol]
   Genes: BRX40_RS09540 [WP_066578519_1]

21. Malate transport via proton symport (2 H)
   2 H+ [extracellular space] + L-Malate [extracellular space] -> 2 H+ [cytosol] + L-Malate [cytosol]
   Genes: BRX40_RS06950 [WP_075151110_1]

22. Melibiose transport in via symport
   H+ [extracellular space] + Melibiose [extracellular space] -> H+ [cytosol] + Melibiose [cytosol]
   Genes: WP_083629759.1

23. Ammonia reversible transport
   Ammonium [extracellular space] <-> Ammonium [cytosol]
   Genes: none (spontaneous)

24. NMN permease
   NMN [extracellular space] -> NMN [cytosol]
   Genes: WP_075153298.1

25. NO transport (diffusion)
   Nitric oxide [extracellular space] <-> Nitric oxide [cytosol]

26. O2 transport  diffusion
   O2 [extracellular space] <-> O2 [cytosol]
   Genes: none (spontaneous)

27. Phosphate reversible transport via symport
   H+ [extracellular space] + Phosphate [extracellular space] <-> H+ [cytosol] + Phosphate [cytosol]
   Genes: BRX40_RS17645 [WP_075152498_1]

28. Pantothenate sodium symporter
   Sodium [extracellular space] + (R)-Pantothenate [extracellular space] <-> Sodium [cytosol] + (R)-Pantothenate [cytosol]

29. L proline reversible transport via proton symport
   H+ [extracellular space] + L-Proline [extracellular space] <-> H+ [cytosol] + L-Proline [cytosol]
   Genes: BRX40_RS01095 [WP_075150376_1]

30. Na+/Proline-L symporter
   Sodium [extracellular space] + L-Proline [extracellular space] -> Sodium [cytosol] + L-Proline [cytosol]
   Genes: BRX40_RS11960 [WP_075151727_1]

31. SO4t4 2
   2 Sodium [extracellular space] + Sulfate [extracellular space] -> 2 Sodium [cytosol] + Sulfate [cytosol]
   Genes: BRX40_RS19640 [WP_075152723_1]

32. Spermidine transport out via proton antiport
   Spermidine [cytosol] + H+ [extracellular space] -> H+ [cytosol] + Spermidine [extracellular space]
   Genes: WP_075153161.1

33. Succinate transport via proton symport (2 H)
   2 H+ [extracellular space] + Succinate [extracellular space] -> 2 H+ [cytosol] + Succinate [cytosol]
   Genes: BRX40_RS06950 [WP_075151110_1]

34. Succinate transport via proton symport
   H+ [extracellular space] + Succinate [extracellular space] <-> H+ [cytosol] + Succinate [cytosol]
   Genes: BRX40_RS14395 [WP_066575250_1]

35. Urea transport via facilitate diffusion
   Urea [extracellular space] <-> Urea [cytosol]
   Genes: WP_075153367.1

36. Uridine transport in via proton symport
   H+ [extracellular space] + Uridine [extracellular space] -> H+ [cytosol] + Uridine [cytosol]
   Genes: BRX40_RS05120 [WP_066572187_1]

37. Ornithine transport via diffusion
   Ornithine [extracellular space] <-> Ornithine [cytosol]
   Genes: BRX40_RS09540 [WP_066578519_1]

38. Putrescine/ornithine antiporter
   Ornithine [cytosol] + Putrescine [extracellular space] <-> Putrescine [cytosol] + Ornithine [extracellular space]
   Genes: BRX40_RS09660 [WP_075151435_1]

Genes: BRX40_RS01095, WP_083629790.1, BRX40_RS09540, BRX40_RS06950, BRX40_RS05120, BRX40_RS10995, WP_075153367.1, aqpZ, WP_083629759.1, WP_075153298.1, BRX40_RS17645, BRX40_RS11960, BRX40_RS09660, BRX40_RS19640, WP_075153161.1, BRX40_RS14395

Subsystem: Transport, extracellular